Tyrosine metabolism in Pustulibacterium marinum CGMCC 1 12333
Subsystem of EMBL GEMs Pustulibacterium marinum CGMCC 1 12333, a genome-scale metabolic model of Pustulibacterium marinum CGMCC 1 12333. It holds 6 reactions and 4 genes.
The model file names no subsystems; reactions are grouped by the subsystem or pathway that their identifiers have in BiGG, VMH, KEGG or MetaCyc, so a group may be only a fragment of its pathway.

reaction | equation | compartment | EC | gene rule | PMID
4 Hydroxyphenylpyruvateoxygen oxidoreductase | 3-(4-Hydroxyphenyl)pyruvate + O2 → CO2 + Homogentisate | cytosol | 1.13.11.27 | WP_093026059.1 | -
Homogentisateoxygen 1 2 oxidoreductase  decyclizing | O2 + Homogentisate → H+ + 4 Maleylacetoacetate | cytosol | 1.13.11.5 | WP_093026060.1 | -
Maleylacetoacetate isomerase | 4 Maleylacetoacetate → 4 Fumarylacetoacetate | cytosol | 5.2.1.2 | - | -
Fumarylacetoacetase | H2O + 4 Fumarylacetoacetate → Acetoacetate + Fumarate + H+ | cytosol | 3.7.1.2 | WP_093026111.1 | -
4 carboxy 2 hydroxymuconate 6 semialdehyde dehydrogenase | H2O + NAD+ + 2-Hydroxy-5-carboxymethylmuconate-Semialdehyde → 2 H+ + NADH + 5-Carboxymethyl-2-hydroxymuconate | cytosol | 1.2.1.60 | - | -
2-hydroxyhepta-2,4-diene-1,7-dioate isomerase | 2-Hydroxyhepta-2-4-dienedioate ⇌ 2-Oxohept-3-ene-1,7-dioate | cytosol | - | WP_093023143.1 | -

Genes: WP_093026059.1, WP_093026111.1, WP_093026060.1, WP_093023143.1